Organism: Carpinus fangiana
Source: MapMan bin assignment (PLAZA 5.0)

Genes assigned to this bin (7):
Cfa000361, Cfa004985, Cfa012686, Cfa020047, Cfa020048, Cfa020049, Cfa021585

MapMan bin: Vesicle trafficking > post-Golgi trafficking > target membrane fusion > membrane fusion complexes > Qa-type SNARE components > SYP1-group component
Identifier: 22.3.5.1.1.1
Parent bin: Vesicle trafficking > post-Golgi trafficking > target membrane fusion > membrane fusion complexes > Qa-type SNARE components
